4-amino-4-deoxy-beta-L-arabinose-lipid A biosynthesis in Providencia heimbachae ATCC 35613

Class: Lipopolysaccharide metabolism. Proteins placed by automatic annotation (unreviewed entries).

Other members. Genes: arnT (M998_0543, A0A1B7K232)
